A KEGG organism pathway
Organism: Xanthomonas vasicola pv. vasculorum (Prokaryotes > Bacteria > other Gammaproteobacteria > Xanthomonas)
Derived from the reference map by orthology, which does not show that the pathway is active here.

[Reaction sequence 1]
Step 1: D-Glucose 1-phosphate => dTDP-glucose. dTTP + D-Glucose 1-phosphate <=> Diphosphate + dTDP-glucose (R02328, EC 2.7.7.24). Catalysed by glucose-1-phosphate thymidylyltransferase: rfbA (C7V42_18375).
Step 2: dTDP-glucose => dTDP-4-oxo-6-deoxy-D-glucose. dTDP-glucose <=> dTDP-4-oxo-6-deoxy-D-glucose + H2O (R06513, EC 4.2.1.46). Catalysed by dTDP-glucose 4,6-dehydratase: rfbB (C7V42_18380).
Step 3: dTDP-4-oxo-6-deoxy-D-glucose <=> dTDP-4-dehydro-beta-L-rhamnose (R06514, EC 5.1.3.13). Catalysed by dTDP-4-dehydrorhamnose 3,5-epimerase: rfbC (C7V42_18370).
Step 4: dTDP-4-dehydro-beta-L-rhamnose => dTDP-L-rhamnose. dTDP-L-rhamnose + NADP+ <=> dTDP-4-dehydro-beta-L-rhamnose + NADPH + H+ (R02777, EC 1.1.1.133). Catalysed by dTDP-4-dehydrorhamnose reductase: rfbD (C7V42_18365).

[Further reactions]
- D-Glucose 1-phosphate <=> D-Glucose 6-phosphate (R08639, EC 5.4.2.2). Catalysed by phosphomannomutase / phosphoglucomutase: C7V42_18355, C7V42_20120.
- 1D-myo-Inositol 3-phosphate => myo-Inositol. 1D-myo-Inositol 3-phosphate + H2O <=> myo-Inositol + Orthophosphate (R01187, EC 3.1.3.25). Catalysed by myo-inositol-1(or 4)-monophosphatase: C7V42_10250.
- D-Glucose => D-Glucose 6-phosphate. ATP + D-Glucose <=> ADP + D-Glucose 6-phosphate (R00299, EC 2.7.1.2). Catalysed by glucokinase: C7V42_11155, C7V42_15645, C7V42_15965.

This pathway is Streptomycin biosynthesis - Xanthomonas vasicola pv. vasculorum.
KEGG pathway xva00521
Class: Metabolism > Biosynthesis of other secondary metabolites

[Modules complete in this genome]
- dTDP-L-Rha biosynthesis, Glc-1P => dTDP-L-Rha (M00793)
